Organism: Ananas comosus
Source: MapMan bin assignment (PLAZA 5.0)

Genes assigned to this bin (1):
- LOC109717620 (AP-1 complex subunit mu-2)

MapMan bin: Vesicle trafficking > post-Golgi trafficking > clathrin coated vesicle (CCV) machinery > AP-1 trans-Golgi network cargo adaptor complex > medium subunit mu (AP1M)
Identifier: 22.3.1.2.3
Parent bin: Vesicle trafficking > post-Golgi trafficking > clathrin coated vesicle (CCV) machinery > AP-1 trans-Golgi network cargo adaptor complex
